# RNA biosynthesis > DNA-dependent RNA polymerase (Pol) complexes > Pol III catalytic components > subunit 1

Organism: Oropetium thomaeum
Source: MapMan bin assignment (PLAZA 5.0)

Genes assigned to this bin (1):
- Ot_Chr6_g11972

Identifier: 15.1.3.1
Parent bin: RNA biosynthesis > DNA-dependent RNA polymerase (Pol) complexes > Pol III catalytic components
